A KEGG organism pathway
Organism: Mesorhizobium huakuii (Prokaryotes > Bacteria > Alphaproteobacteria > Mesorhizobium)
The steps and any description are KEGG's general ones. This genome's genes are matched to them by orthology.

## Reactions
- Feruloyl-CoA => 4-Hydroxy-3-methoxyphenyl-beta-hydroxypropanoyl-CoA. Feruloyl-CoA + H2O <=> 4-Hydroxy-3-methoxyphenyl-beta-hydroxypropanoyl-CoA (R05772, EC 4.1.2.61). Catalysed by feruloyl-CoA hydratase/lyase: MCHK_3418.
- 4-Hydroxy-3-methoxyphenyl-beta-hydroxypropanoyl-CoA <=> 4-Hydroxy-3-methoxy-benzaldehyde + Acetyl-CoA (R05773, EC 4.1.2.61). Catalysed by feruloyl-CoA hydratase/lyase: MCHK_3418.

Name of this pathway: Biosynthesis of various alkaloids - Mesorhizobium huakuii
KEGG pathway mhua00996
Class: Metabolism > Biosynthesis of other secondary metabolites
